A KEGG organism pathway
Organism: Pandoraea apista (Prokaryotes > Bacteria > Betaproteobacteria > Pandoraea)
The steps and any description are KEGG's general ones. This genome's genes are matched to them by orthology.

Genes
- SG18_16335: heat shock protein 90 [K04079]
- SG18_02495: tRNA-Met [K14230]
- SG18_05385: tRNA-Met [K14230]
- SG18_17545: tRNA-Met [K14230]
- SG18_17950: tRNA-Met [K14230]
- SG18_23810: tRNA-Met [K14230]
- dnaK (SG18_03720): molecular chaperone DnaK [K04043]
- groEL (SG18_02055): molecular chaperone GroEL [K04077; EC 5.6.1.7]
- groEL (SG18_02215): molecular chaperone GroEL [K04077; EC 5.6.1.7]
- SG18_05550: gamma-glutamyl cyclotransferase [K07232; EC 4.3.2.7]

Name of this pathway: Integrated stress response (ISR) signaling pathway - Pandoraea apista
KEGG pathway papi04156
Class: Cellular Processes > Cell growth and death
